Pathway: Histidine metabolism - Alkalimarinus sediminis
KEGG pathway asem00340
Organism: Alkalimarinus sediminis (Prokaryotes > Bacteria > other Gammaproteobacteria > Alkalimarinus)
Genes are placed on KEGG's reference pathway by orthology. The organism may not use every step.
Class: Metabolism > Amino acid metabolism

## Histidine biosynthesis, PRPP => histidine (module M00026, partly present)
Step 1: 5-Phospho-alpha-D-ribose 1-diphosphate <=> 1-(5-Phospho-D-ribosyl)-ATP. 1-(5-Phospho-D-ribosyl)-ATP + Diphosphate <=> ATP + 5-Phospho-alpha-D-ribose 1-diphosphate (R01071, EC 2.4.2.17). Catalysed by ATP phosphoribosyltransferase: hisG (NNL22_10495); ATP phosphoribosyltransferase regulatory subunit: NNL22_13800.
Step 2: 1-(5-Phospho-D-ribosyl)-ATP => Phosphoribosyl-AMP. 1-(5-Phospho-D-ribosyl)-ATP + H2O <=> Phosphoribosyl-AMP + Diphosphate (R04035, EC 3.6.1.31). Catalysed by phosphoribosyl-ATP pyrophosphohydrolase: NNL22_15045.
Step 3: Phosphoribosyl-AMP => 5-(5-Phospho-D-ribosylaminoformimino)-1-(5-phosphoribosyl)-imidazole-4-carboxamide. Phosphoribosyl-AMP + H2O <=> 5-(5-Phospho-D-ribosylaminoformimino)-1-(5-phosphoribosyl)-imidazole-4-carboxamide (R04037, EC 3.5.4.19). Catalysed by phosphoribosyl-AMP cyclohydrolase: hisI (NNL22_15040).
Step 4: 5-(5-Phospho-D-ribosylaminoformimino)-1-(5-phosphoribosyl)-imidazole-4-carboxamide => N-(5'-Phospho-D-1'-ribulosylformimino)-5-amino-1-(5''-phospho-D-ribosyl)-4-imidazolecarboxamide. Reaction R04640. No gene is listed for this step.
Step 5: N-(5'-Phospho-D-1'-ribulosylformimino)-5-amino-1-(5''-phospho-D-ribosyl)-4-imidazolecarboxamide => D-erythro-1-(Imidazol-4-yl)glycerol 3-phosphate. N-(5'-Phospho-D-1'-ribulosylformimino)-5-amino-1-(5''-phospho-D-ribosyl)-4-imidazolecarboxamide + L-Glutamine <=> D-erythro-1-(Imidazol-4-yl)glycerol 3-phosphate + 1-(5'-Phosphoribosyl)-5-amino-4-imidazolecarboxamide + L-Glutamate (R04558, EC 4.3.2.10). Catalysed by imidazole glycerol-phosphate synthase subunit HisF: hisF (NNL22_02395), NNL22_10190; imidazole glycerol-phosphate synthase subunit HisH: hisH (NNL22_02390), hisH (NNL22_10195).
Step 6: D-erythro-1-(Imidazol-4-yl)glycerol 3-phosphate => 3-(Imidazol-4-yl)-2-oxopropyl phosphate. D-erythro-1-(Imidazol-4-yl)glycerol 3-phosphate <=> 3-(Imidazol-4-yl)-2-oxopropyl phosphate + H2O (R03457, EC 4.2.1.19). Catalysed by imidazoleglycerol-phosphate dehydratase: hisB (NNL22_02385).
Step 7: 3-(Imidazol-4-yl)-2-oxopropyl phosphate <=> L-Histidinol phosphate. L-Histidinol phosphate + 2-Oxoglutarate <=> 3-(Imidazol-4-yl)-2-oxopropyl phosphate + L-Glutamate (R03243, EC 2.6.1.9). Catalysed by histidinol-phosphate aminotransferase: hisC (NNL22_04005), hisC (NNL22_08840).
Step 8: L-Histidinol phosphate => L-Histidinol. L-Histidinol phosphate + H2O <=> L-Histidinol + Orthophosphate (R03013, EC 3.1.3.15). Catalysed by histidinol-phosphatase: NNL22_13525.
Step 9: L-Histidinol => L-Histidinal. L-Histidinol + NAD+ <=> L-Histidinal + NADH + H+ (R03012, EC 1.1.1.23). Catalysed by histidinol dehydrogenase: hisD (NNL22_10490).
Step 10: L-Histidinal => L-Histidine. L-Histidinal + H2O + NAD+ <=> L-Histidine + NADH + H+ (R01163, EC 1.1.1.23). Catalysed by histidinol dehydrogenase: hisD.

## Further reactions
  L-Glutamate + L-Cysteine => gamma-L-Glutamyl-L-cysteine. ATP + L-Glutamate + L-Cysteine <=> ADP + Orthophosphate + gamma-L-Glutamyl-L-cysteine (R00894, EC 6.3.2.2). Catalysed by glutamate---cysteine ligase: gshA (NNL22_16515).
